Lipid metabolism > lipid degradation > glycerol metabolism > glycerol kinase
Secale cereale, MapMan bin assignment (PLAZA 5.0)

Identifier: 5.7.4.2
Parent bin: Lipid metabolism > lipid degradation > glycerol metabolism

Genes assigned to this bin (1):
- GWHGASIY011497
